Organism: Acinetobacter tandoii DSM 14970 = CIP 107469. Proteins placed by automatic annotation (unreviewed entries).

Member: apolipoprotein N-acyltransferase (EC 2.3.1.269). Genes: lnt (I593_03353, R9AW17)
  N-terminal S-1,2-diacyl-sn-glyceryl-L-cysteinyl-[lipoprotein] + a glycerophospholipid = N-acyl-S-1,2-diacyl-sn-glyceryl-L-cysteinyl-[lipoprotein] + a 2-acyl-sn-glycero-3-phospholipid + H(+) [RHEA:48228]

Pathway: lipoprotein biosynthesis (N-acyl transfer) (protein modification) in Acinetobacter tandoii DSM 14970 = CIP 107469.
